GMP biosynthesis in Jiulongibacter sediminis

Class: Purine metabolism. Proteins placed by automatic annotation (unreviewed entries).

Sub-pathway: GMP from XMP (L-Gln route)
Step 1 of 1: GMP synthase (glutamine-hydrolyzing) (EC 6.3.5.2). Genes: guaA (AFM12_02890, A0A0P7BXD2)
  XMP + L-glutamine + ATP + H2O = GMP + L-glutamate + AMP + diphosphate + 2 H(+) [RHEA:11680]
